Trehalose biosynthesis in Tsuneonella suprasediminis

Class: Glycan biosynthesis. Proteins placed by automatic annotation (unreviewed entries).

Member: trehalose-phosphatase (EC 3.1.3.12). Genes: otsB (D6858_12800, A0A419R066)
  alpha,alpha-trehalose 6-phosphate + H2O = alpha,alpha-trehalose + phosphate [RHEA:23420]
